A KEGG organism pathway
Organism: Adhaeretor mobilis (Prokaryotes > Bacteria > Planctomycetota > Adhaeretor)
Projected from a reference pathway through KEGG orthologs, so not all of it need apply to this organism.

## Reactions
3-Cyano-L-alanine => gamma-Glutamyl-beta-cyanoalanine. 3-Cyano-L-alanine + L-Glutamate <=> gamma-Glutamyl-beta-cyanoalanine + H2O (R03970, EC 2.3.2.2). Catalysed by gamma-glutamyltranspeptidase / glutathione hydrolase: ggt_1 (HG15A2_15270), ggt_2 (HG15A2_41540).
3-Aminopropiononitrile => gamma-Glutamyl-beta-aminopropiononitrile. 3-Aminopropiononitrile + L-Glutamate <=> gamma-Glutamyl-beta-aminopropiononitrile + H2O (R03971, EC 2.3.2.2). Catalysed by gamma-glutamyltranspeptidase / glutathione hydrolase: ggt_1, ggt_2.
Dhurrin => (S)-4-Hydroxymandelonitrile. Dhurrin + H2O <=> (S)-4-Hydroxymandelonitrile + beta-D-Glucose (R10035, EC 3.2.1.21). Catalysed by beta-glucosidase: bglX_1 (HG15A2_04910), ybbD (HG15A2_15610), bglX_2 (HG15A2_42610); beta-glucosidase: bglA_1 (HG15A2_16880).
Glycine <=> L-Serine. 5,10-Methylenetetrahydrofolate + Glycine + H2O <=> Tetrahydrofolate + L-Serine (R00945, EC 2.1.2.1). Catalysed by glycine hydroxymethyltransferase: glyA (HG15A2_43690).
Prunasin => Mandelonitrile. Prunasin + H2O <=> Mandelonitrile + D-Glucose (R02558, EC 3.2.1.21). Catalysed by beta-glucosidase: bglX_1, ybbD, bglX_2; beta-glucosidase: bglA_1.
Amygdalin => Prunasin. Prunasin + D-Glucose <=> Amygdalin + H2O (R02985, EC 3.2.1.21). Catalysed by beta-glucosidase: bglX_1, ybbD, bglX_2; beta-glucosidase: bglA_1.
Lotaustralin => (2R)-2-Hydroxy-2-methylbutanenitrile. Lotaustralin + H2O <=> (2R)-2-Hydroxy-2-methylbutanenitrile + beta-D-Glucose (R10039, EC 3.2.1.21). Catalysed by beta-glucosidase: bglX_1, ybbD, bglX_2; beta-glucosidase: bglA_1.
Linamarin => Acetone cyanohydrin. Linamarin + H2O <=> Acetone cyanohydrin + beta-D-Glucose (R10040, EC 3.2.1.21). Catalysed by beta-glucosidase: bglX_1, ybbD, bglX_2; beta-glucosidase: bglA_1.

The pathway described above: Cyanoamino acid metabolism - Adhaeretor mobilis
KEGG pathway amob00460
Class: Metabolism > Metabolism of other amino acids
